Organism: Anopheles maculatus. Proteins placed by automatic annotation (unreviewed entries).

Sub-pathway: protein N(6)-(lipoyl)lysine from octanoyl-[acyl-carrier-protein]
Step 1 of 2: lipoyl(octanoyl) transferase (EC 2.3.1.181). Genes: AMAM000109 (A0A182S5L7)
  octanoyl-[ACP] + L-lysyl-[protein] = N(6)-octanoyl-L-lysyl-[protein] + holo-[ACP] + H(+) [RHEA:17665]

Pathway: protein lipoylation via endogenous pathway (protein modification) in Anopheles maculatus.
